Ubiquinone biosynthesis in Thermincola potens JR

Genome GCF_000092945.1 (Clostridia); 5 of 9 orthologous groups present.

- UbiA, 4-hydroxybenzoate polyprenyltransferase (COG0382; EC 2.5.1.39): THERJR_RS08925 (WP_013120635.1, 290 aa), THERJR_RS14275 (WP_013121661.1, 305 aa)
  an all-trans-polyprenyl diphosphate + 4-hydroxybenzoate = a 4-hydroxy-3-(all-trans-polyprenyl)benzoate + diphosphate
- UbiD, 3-polyprenyl-4-hydroxybenzoate decarboxylase catalytic subunit (COG0043; EC 4.1.1.98): THERJR_RS12540 (WP_013121329.1, 588 aa)
  a 4-hydroxy-3-(all-trans-polyprenyl)benzoate + H(+) = a 2-(all-trans-polyprenyl)phenol + CO2
- UbiX, 3-polyprenyl-4-hydroxybenzoate decarboxylase partner subunit (COG0163; EC 2.5.1.129): THERJR_RS00285 (WP_013118975.1, 186 aa)
  dimethylallyl phosphate + FMNH2 = prenylated FMNH2 + phosphate
- AarF, Probable protein kinase of UbiI (COG0661): THERJR_RS04625 (WP_013119807.1, 534 aa), THERJR_RS14270 (WP_013121660.1, 381 aa), THERJR_RS14760 (WP_013121754.1, 545 aa)
- UbiG, 2-polyprenyl-6-hydroxyphenol methylase (COG2227; EC 2.1.1.222): THERJR_RS04830 (WP_083779155.1, 248 aa), THERJR_RS06290 (WP_013120120.1, 190 aa), THERJR_RS09930 (WP_013120831.1, 179 aa), THERJR_RS11810 (WP_013121187.1, 249 aa), THERJR_RS14320 (WP_013121670.1, 247 aa), THERJR_RS15630 (WP_049771660.1, 277 aa)
  a 3-(all-trans-polyprenyl)benzene-1,2-diol + S-adenosyl-L-methionine = a 2-methoxy-6-(all-trans-polyprenyl)phenol + S-adenosyl-L-homocysteine + H(+)
Not found in this genome: UbiC (COG3161), UbiH (COG0654), COQ7 (COG2941), COQ4 (COG5031)
